Protoheme biosynthesis in Pontibacter oryzae

Class: Porphyrin-containing compound metabolism. Proteins placed by automatic annotation (unreviewed entries).

Sub-pathway: protoheme from protoporphyrin-IX
Step 1 of 1: protoporphyrin ferrochelatase (EC 4.98.1.1); coproporphyrin ferrochelatase (EC 4.99.1.9). Genes: hemH (D1627_09095, A0A399RZU7)
  heme b + 2 H(+) = protoporphyrin IX + Fe(2+) [RHEA:22584]
  Fe-coproporphyrin III + 2 H(+) = coproporphyrin III + Fe(2+) [RHEA:49572]

Not placed at a step:
Member: coproporphyrinogen III oxidase (coproporphyrin-forming) (EC 1.3.3.15). Genes: hemG (D1627_17300, A0A399RWB2)
  coproporphyrinogen III + 3 O2 = coproporphyrin III + 3 H2O2 [RHEA:43436]
